Folate biosynthesis in Oerskovia KBS0722

Genome GCF_005937995.2 (Actinomycetota); 8 of 9 orthologous groups present.

- FolE, GTP cyclohydrolase I (COG0302; EC 3.5.4.16): FFI11_RS00525 (WP_138827199.1, 195 aa)
- NIF3, GTP cyclohydrolase II (COG0327; EC 3.5.4.16): FFI11_RS15335 (WP_138824152.1, 300 aa)
- PhoA, Alkaline phosphatase (COG1785; EC 3.1.3.1): FFI11_RS18410 (WP_138823283.1, 632 aa)
- FolB, Dihydroneopterin aldolase (COG1539; EC 4.1.2.25): FFI11_RS00510 (WP_246857705.1, 877 aa)
- FolK, 7,8-dihydro-6-hydroxymethylpterin-pyrophosphokinase (COG0801; EC 2.7.6.3): FFI11_RS00510 (WP_246857705.1, 877 aa)
- FolP, Dihydropteroate synthase (COG0294; EC 2.5.1.15): FFI11_RS00520 (WP_138827200.1, 327 aa), FFI11_RS16685 (WP_246857950.1, 308 aa)
- FolC, Folylpolyglutamate synthase/Dihydrofolate synthase (COG0285; EC 6.3.2.12;EC 6.3.2.17): FFI11_RS11030 (WP_246857912.1, 443 aa)
- FolA, Dihydrofolate reductase (COG0262; EC 1.5.1.3): FFI11_RS00610 (WP_138822785.1, 187 aa), FFI11_RS01605 (WP_138822457.1, 206 aa), FFI11_RS01810 (WP_138827172.1, 202 aa), FFI11_RS03495 (WP_138827033.1, 214 aa), FFI11_RS12195 (WP_138824648.1, 202 aa), FFI11_RS13400 (WP_138824463.1, 198 aa), FFI11_RS13420 (WP_138824459.1, 186 aa), FFI11_RS14595 (WP_138824274.1, 217 aa), FFI11_RS14975 (WP_138824213.1, 185 aa), FFI11_RS19205 (WP_138823014.1, 205 aa)
Not found in this genome: FolE2 (COG1469)
